MapMan bin: Phytohormone action > signalling peptides > NCRP (non-cysteine-rich-peptide) category > CLE-TDIF-peptide activity > TDIF-precursor polypeptide
Species: Triticum aestivum
Database: MapMan bin assignment (PLAZA 5.0)
Identifier: 11.10.1.9.1
Parent bin: Phytohormone action > signalling peptides > NCRP (non-cysteine-rich-peptide) category > CLE-TDIF-peptide activity

Genes assigned to this bin (1):
- TraesCS6B03G1178900
